Glyoxylate and dicarboxylate metabolism - Bacillus paranthracis
KEGG pathway bpan00630
Organism: Bacillus paranthracis (Prokaryotes > Bacteria > Bacilli > Bacillus)
Derived from the reference map by orthology, which does not show that the pathway is active here.
Class: Metabolism > Carbohydrate metabolism

## Glyoxylate cycle (module M00012, complete in this genome)
(1) Acetyl-CoA + Oxaloacetate <=> Citrate. Citrate + CoA <=> Acetyl-CoA + H2O + Oxaloacetate (R00351, EC 2.3.3.1, 2.3.3.5). Catalysed by citrate synthase: mmgD (NLJ82_11310), citZ (NLJ82_22470).
(2) Citrate <=> cis-Aconitate. Citrate <=> cis-Aconitate + H2O (R01325, EC 4.2.1.3). Catalysed by aconitate hydratase: acnA (NLJ82_17085).
(3) cis-Aconitate <=> Isocitrate. Isocitrate <=> cis-Aconitate + H2O (R01900, EC 4.2.1.3). Catalysed by aconitate hydratase: acnA.
(4) Isocitrate => Glyoxylate. Isocitrate <=> Succinate + Glyoxylate (R00479, EC 4.1.3.1). Catalysed by isocitrate/methylisocitrate lyase: aceA (NLJ82_05880).
(5) Acetyl-CoA + Glyoxylate <=> (S)-Malate. (S)-Malate + CoA <=> Acetyl-CoA + H2O + Glyoxylate (R00472, EC 2.3.3.9). Catalysed by malate synthase: aceB (NLJ82_05875).
(6) (S)-Malate <=> Oxaloacetate. (S)-Malate + NAD+ <=> Oxaloacetate + NADH + H+ (R00342, EC 1.1.1.37). Catalysed by malate dehydrogenase: mdh (NLJ82_22460).

## Further reactions
Acetyl-CoA => Acetoacetyl-CoA. 2 Acetyl-CoA <=> CoA + Acetoacetyl-CoA (R00238, EC 2.3.1.9). Catalysed by acetyl-CoA C-acetyltransferase: NLJ82_17165, NLJ82_19550, NLJ82_26365.
Acetoacetyl-CoA => (R)-3-Hydroxybutanoyl-CoA. (R)-3-Hydroxybutanoyl-CoA + NADP+ <=> Acetoacetyl-CoA + NADPH + H+ (R01977, EC 1.1.1.36). Catalysed by acetoacetyl-CoA reductase: NLJ82_06860.
(R)-3-Hydroxybutanoyl-CoA => Crotonoyl-CoA. (R)-3-Hydroxybutanoyl-CoA <=> Crotonoyl-CoA + H2O (R03027, EC 4.2.1.55). Catalysed by 3-hydroxybutyryl-CoA dehydratase: NLJ82_06840.
(2S)-Ethylmalonyl-CoA <=> (2R)-Ethylmalonyl-CoA (R09979, EC 5.1.99.1). Catalysed by methylmalonyl-CoA/ethylmalonyl-CoA epimerase: NLJ82_09470.
(S)-Methylmalonyl-CoA => (R)-Methylmalonyl-CoA. (R)-Methylmalonyl-CoA <=> (S)-Methylmalonyl-CoA (R02765, EC 5.1.99.1). Catalysed by methylmalonyl-CoA/ethylmalonyl-CoA epimerase: NLJ82_09470.
2-Phosphoglycolate => Glycolate. 2-Phosphoglycolate + H2O <=> Glycolate + Orthophosphate (R01334, EC 3.1.3.18). Catalysed by phosphoglycolate phosphatase: NLJ82_01890, NLJ82_10730, NLJ82_10785.
Glycolate + Oxygen <=> Glyoxylate + Hydrogen peroxide (R00475, EC 1.1.3.15). Catalysed by glycolate dehydrogenase FAD-linked subunit: glcD (NLJ82_06765); glycolate dehydrogenase iron-sulfur subunit: NLJ82_06760.
Hydrogen peroxide => Oxygen. 2 Hydrogen peroxide <=> Oxygen + 2 H2O (R00009, EC 1.11.1.6). Catalysed by catalase: NLJ82_04550, katB (NLJ82_06010), NLJ82_14165, NLJ82_14795.
Glycine => L-Serine. 5,10-Methylenetetrahydrofolate + Glycine + H2O <=> Tetrahydrofolate + L-Serine (R00945, EC 2.1.2.1). Catalysed by glycine hydroxymethyltransferase: glyA (NLJ82_26225).
Hydroxypyruvate => D-Glycerate. D-Glycerate + NAD+ <=> Hydroxypyruvate + NADH + H+ (R01388, EC 1.1.1.81). Catalysed by glyoxylate/hydroxypyruvate/2-ketogluconate reductase: NLJ82_24090.
Hydroxypyruvate => D-Glycerate. D-Glycerate + NADP+ <=> Hydroxypyruvate + NADPH + H+ (R01392, EC 1.1.1.79, 1.1.1.81). Catalysed by glyoxylate/hydroxypyruvate/2-ketogluconate reductase: NLJ82_24090.
Glycine => Ammonia. Glycine + Tetrahydrofolate + NAD+ <=> 5,10-Methylenetetrahydrofolate + Ammonia + CO2 + NADH + H+ (R01221, EC 1.4.1.27). Catalysed by glycine cleavage system P protein (glycine dehydrogenase) subunit 1: gcvPA (NLJ82_20550); glycine cleavage system P protein (glycine dehydrogenase) subunit 2: gcvPB (NLJ82_20545); dihydrolipoyl dehydrogenase: lpdA (NLJ82_13035), lpdA (NLJ82_19260), lpdA (NLJ82_20245); glycine cleavage system T protein (aminomethyltransferase): gcvT (NLJ82_20555); glycine cleavage system H protein: gcvH (NLJ82_24505).
Formate <=> CO2. Formate + NAD+ <=> H+ + CO2 + NADH (R00519, EC 1.17.1.9). Catalysed by formate dehydrogenase major subunit: fdhF (NLJ82_03175), fdhF (NLJ82_16880).
Glycolate <=> Glyoxylate. Glycolate + NADP+ <=> Glyoxylate + NADPH + H+ (R00465, EC 1.1.1.79). Catalysed by glyoxylate/hydroxypyruvate/2-ketogluconate reductase: NLJ82_24090.
Glycolate => Glyoxylate. Glycolate + Acceptor <=> Glyoxylate + Reduced acceptor (R00476, EC 1.1.99.14). Catalysed by glycolate dehydrogenase FAD-linked subunit: glcD; glycolate dehydrogenase iron-sulfur subunit: NLJ82_06760.
L-Glutamate => L-Glutamine. ATP + L-Glutamate + Ammonia <=> ADP + Orthophosphate + L-Glutamine (R00253, EC 6.3.1.2). Catalysed by glutamine synthetase: glnA (NLJ82_17855).
D-Glycerate => 2-Phospho-D-glycerate. D-Glycerate + ATP <=> 2-Phospho-D-glycerate + ADP (R08572, EC 2.7.1.165). Catalysed by glycerate 2-kinase: NLJ82_00940.
Acetate => Acetyl-CoA. ATP + Acetate + CoA <=> AMP + Diphosphate + Acetyl-CoA (R00235, EC 6.2.1.1). Catalysed by acetyl-CoA synthetase: NLJ82_12095, NLJ82_22775, acsA (NLJ82_22860).
N-Formylderivatives => Formate. L-Formylkynurenine + H2O <=> Formate + L-Kynurenine (R01959, EC 3.5.1.9). Catalysed by arylformamidase: kynB (NLJ82_12960).

## Compounds on the reference map, across all species
Oxygen; CO2; Ammonia; Pyruvate; Acetyl-CoA; L-Glutamate; 2-Oxoglutarate; Hydrogen peroxide; Acetate; Oxaloacetate; Glycine; Succinate; Glyoxylate; L-Aspartate; Formate; L-Glutamine; L-Serine; Succinyl-CoA; Propanoyl-CoA; Glycerone phosphate; Butanoyl-CoA; (S)-Malate; Citrate; Glycolate; Hydroxypyruvate; 3-Phospho-D-glycerate; Oxalate; D-Glycerate; Glycolaldehyde; Isocitrate; Oxalyl-CoA; Acetoacetyl-CoA; cis-Aconitate; meso-Tartaric acid; 2-Phospho-D-glycerate; (S)-Methylmalonyl-CoA; Formyl-CoA; Crotonoyl-CoA; Pentanoyl-CoA; (R,R)-Tartaric acid; Dihydroxyfumarate; 2-Phosphoglycolate; 4-Hydroxy-2-oxoglutarate; 2-Hydroxy-3-oxopropanoate; D-Ribulose 1,5-bisphosphate; (R)-Methylmalonyl-CoA; Ethylene glycol; Mesaconate; 3-Ethylmalate; 3-Oxalomalate; 3-Propylmalate; Formyl phosphate; 2-Hydroxy-3-oxoadipate; 2-Hydroxy-3-oxosuccinate; trans-2,3-Epoxysuccinate; (R)-3-Hydroxybutanoyl-CoA; L-threo-3-Methylaspartate; L-Malyl-CoA; Iminoaspartate; L-erythro-3-Methylmalyl-CoA; 2-Methylfumaryl-CoA; N-Formylderivatives; (2S)-Ethylmalonyl-CoA; (2S)-Methylsuccinyl-CoA; D-erythro-3-Hydroxyaspartate; (2R)-Ethylmalonyl-CoA; D-Ribulose 1-phosphate

## Modules complete in this genome
Glyoxylate cycle (M00012)
Glycine cleavage system (M00621)

## Related pathways
Glycolysis / Gluconeogenesis; Citrate cycle (TCA cycle); Pentose phosphate pathway; Ascorbate and aldarate metabolism; Fatty acid degradation; Purine metabolism; Alanine, aspartate and glutamate metabolism; Glycine, serine and threonine metabolism; Cysteine and methionine metabolism; Pyruvate metabolism; Carbon fixation by Calvin cycle; Vitamin B6 metabolism; Nitrogen metabolism
